Organism: Marchantia polymorpha
Source: MapMan bin assignment (MapMan store resource 538)

Genes assigned to this bin (1):
- mapoly0012s0176

MapMan bin: RNA biosynthesis > RNA polymerase II-dependent transcription > transcription co-activation > MEDIATOR complex > head module > component MED6
Identifier: 15.3.4.4.1.1
Parent bin: RNA biosynthesis > RNA polymerase II-dependent transcription > transcription co-activation > MEDIATOR complex > head module
